Organism: Arabidopsis thaliana
Source: PlantRegMap
Method: promoter scan with the factor's binding motif, no further support

Genes with the motif in their promoter (468):
ABC4, ABCE3, ABCI9, ACC2, ACT9, ACYB-2, AGL55, AGL56, ALAAT2, ALDH5F1, ALIS5, ARLA1B, ARPC3, AT1G01453, AT1G02330, AT1G03660, AT1G04171, AT1G04540, AT1G05240, AT1G05270, AT1G05670, AT1G05700, AT1G05740, AT1G06640, AT1G07460,
AT1G07500, AT1G07940, AT1G09400, AT1G09410, AT1G09820, AT1G11510, AT1G12850, AT1G12855, AT1G13310, AT1G14688, AT1G15385, AT1G17160, AT1G17310, AT1G17510, AT1G17910, AT1G17960, AT1G18060, AT1G18980, AT1G19040, AT1G20750, AT1G20760, AT1G21470, AT1G21528, AT1G21990, AT1G22510,
AT1G23510, AT1G23810, AT1G23830, AT1G23840, AT1G24220, AT1G24250, AT1G26350, AT1G26410, AT1G28610, AT1G29010, AT1G29870, AT1G30660, AT1G30680, AT1G32030, AT1G32250, AT1G33050, AT1G34050, AT1G35330, AT1G43010, AT1G44920, AT1G47680, AT1G47790, AT1G47800, AT1G47810, AT1G48700,
AT1G48953, AT1G49140, AT1G49150, AT1G49900, AT1G50100, AT1G51120, AT1G51840, AT1G51890, AT1G51900, AT1G52430, AT1G57565, AT1G57690, AT1G58643, AT1G58936, AT1G59312, AT1G59950, AT1G60995, AT1G61360, AT1G62170, AT1G62310, AT1G62820, AT1G62935, AT1G63870, AT1G64010, AT1G64020,
AT1G65000, AT1G65110, AT1G65120, AT1G65150, AT1G65160, AT1G66780, AT1G66930, AT1G69460, AT1G69470, AT1G72760, AT1G73480, AT1G74410, AT1G75720, AT1G76360, AT1G77480, AT1G78750, AT1G80530, AT2G01560, AT2G02890, AT2G03130, AT2G04050, AT2G05330, AT2G07000, AT2G11620, AT2G14800,
AT2G15128, AT2G15670, AT2G18190, AT2G18330, AT2G18340, AT2G19890, AT2G20380, AT2G21195, AT2G22360, AT2G23390, AT2G23830, AT2G23890, AT2G24370, AT2G24510, AT2G24620, AT2G26450, AT2G27700, AT2G28590, AT2G28970, AT2G29220, AT2G29250, AT2G29360, AT2G29820, AT2G29850, AT2G30550,
AT2G30840, AT2G30942, AT2G31410, AT2G31460, AT2G32415, AT2G32600, AT2G33200, AT2G33950, AT2G34030, AT2G34380, AT2G35430, AT2G36860, AT2G36940, AT2G38150, AT2G40710, AT2G41445, AT2G41473, AT2G42460, AT2G42670, AT2G44020, AT2G44030, AT3G02590, AT3G03270, AT3G03510, AT3G04050,
AT3G04200, AT3G05327, AT3G05350, AT3G06520, AT3G06780, AT3G07640, AT3G08620, AT3G09160, AT3G09330, AT3G09340, AT3G09510, AT3G11415, AT3G14520, AT3G14700, AT3G15040, AT3G15420, AT3G15430, AT3G16851, AT3G17626, AT3G17845, AT3G18120, AT3G18957, AT3G19508, AT3G20180, AT3G21080,
AT3G21338, AT3G21570, AT3G21660, AT3G21790, AT3G22080, AT3G23350, AT3G23680, AT3G24570, AT3G24580, AT3G24780, AT3G24850, AT3G28190, AT3G28230, AT3G28510, AT3G28570, AT3G28580, AT3G28610, AT3G28950, AT3G29720, AT3G29830, AT3G30840, AT3G32400, AT3G43910, AT3G44180, AT3G44620,
AT3G44780, AT3G46901, AT3G47610, AT3G49840, AT3G50290, AT3G50674, AT3G52350, AT3G53490, AT3G54130, AT3G55710, AT3G57680, AT3G57970, AT3G58020, AT3G58877, AT3G59170, AT3G61240, AT3G61340, AT3G62260, AT4G00234, AT4G00780, AT4G01640, AT4G02880, AT4G04690, AT4G05260, AT4G08730,
AT4G08740, AT4G10010, AT4G11770, AT4G12731, AT4G12735, AT4G13680, AT4G14260, AT4G14815, AT4G16015, AT4G16095, AT4G17270, AT4G17780, AT4G18540, AT4G19580, AT4G19645, AT4G19820, AT4G21020, AT4G22940, AT4G25580, AT4G25920, AT4G26170, AT4G26350, AT4G27400, AT4G27740, AT4G28330,
AT4G29970, AT4G30310, AT4G30872, AT4G31355, AT4G31398, AT4G35733, AT4G37860, AT4G38552, AT4G38560, AT4G38780, AT4G38781, AT4G38790, AT4G39670, AT5G01075, AT5G01445, AT5G02140, AT5G03180, AT5G04267, AT5G06890, AT5G06930, AT5G06970, AT5G10050, AT5G11370, AT5G12070, AT5G12280,
AT5G13210, AT5G13360, AT5G14495, AT5G14710, AT5G17970, AT5G24000, AT5G24040, AT5G24050, AT5G24100, AT5G25430, AT5G26300, AT5G27310, AT5G28520, AT5G31412, AT5G32597, AT5G33399, AT5G35631, AT5G35640, AT5G35760, AT5G37140, AT5G37160, AT5G37420, AT5G38240, AT5G38930, AT5G38940,
AT5G38960, AT5G40750, AT5G41740, AT5G42150, AT5G42290, AT5G43390, AT5G46530, AT5G47290, AT5G47300, AT5G48060, AT5G48710, AT5G51360, AT5G51530, AT5G52090, AT5G52490, AT5G52780, AT5G53451, AT5G53490, AT5G53592, AT5G53680, AT5G53720, AT5G53960, AT5G54240, AT5G54550, AT5G56370,
AT5G57080, AT5G57570, AT5G57760, AT5G58210, AT5G59930, AT5G61050, AT5G63690, AT5MAT, ATCSLA15, ATMPK13, BGLU5, BZIP49, bZIP75, CA2, CASP5, CCR3, CDPK6, CER1, CPK18, CPK20, CPK5, CPT, cPT9, CRR1, CSLB01,
CSLB02, CYCA3;3, CYP710A1, CYP71B9, CYP81D8, CYP86C2, CYP96A14P, DBR1, DCF, DIP2, DPE1, EC1.2, EDA12, EMB2785, EXPA17, FHY1, FLA2, ftsh10, FUT10, GAD5, GAE2, GATB, GGPS6, GH9B5, GLP10,
GLP9, GRF8, GSTF12, GTG1, GUN5, HEMA3, HINT 2, HSP17.4, HSP17.6II, ILL5, iPGAM1, IRX14, LUL2, MAP1D, MBF1A, MEF14, MES15, MGE1, MIR842, MPK14, MYB16, NAC017, NAC045, NAC049, NAC071,
NDA1, NDB2, NDB3, NTRB, NUDT24, OCT5, PEX22, PHB7, PLIM2c, PRMT10, PUM21, RGP3, RHS6, RHS8, RLP21, RLP36, ROC4, ROPGEF9, RPL12-B, RR20, SCPL43, SCRL6, SK10, SKIP4, smB,
SRD2, STP11, SUC9, TAF11b, TAPX, TET13, TIM, TIM50, TRFL2, TSF, U6-29, UBP14, UBQ12, UGT73C6, WRKY23, XTH18, ZIP4, ZW9

Regulon: NAC050 targets
Transcription factor gene: AT3G10480
Family: NAC
Product: NAC domain containing protein 50
